MapMan bin: Protein homeostasis > proteolysis > cysteine-type peptidase activities > C1-class protease (Papain)
Species: Zostera marina
Database: MapMan bin assignment (PLAZA 5.0)
Identifier: 19.4.1.1
Parent bin: Protein homeostasis > proteolysis > cysteine-type peptidase activities

Genes assigned to this bin (20):
Zosma05g19350 Zosma01g36090 Zosma1383g00020 Zosma262g00020 Zosma1383g00010 Zosma05g00290 Zosma01g31130 Zosma262g00070 Zosma03g26280 Zosma04g18570 Zosma01g37590 Zosma01g36160 Zosma05g22920 Zosma01g36150 Zosma262g00010 Zosma01g06370 Zosma01g11070 Zosma01g36100 Zosma04g02140 Zosma01g12680
